Sulfur metabolism in Leucopsar rothschildi

Class: Energy metabolism. Proteins placed by automatic annotation (unreviewed entries).

Member: sulfite oxidase (EC 1.8.3.1). Genes: Suox (LEUROT_R14588, A0A7K8E9S3)
  sulfite + O2 + H2O = sulfate + H2O2 [RHEA:24600]
